Oxidative phosphorylation in Neospora caninum

Class: Energy metabolism. Proteins placed by automatic annotation (unreviewed entries).

Member: cytochrome-c oxidase (EC 7.1.1.9). Genes: F6KBP2, coxI (M1FPF1)
  4 Fe(II)-[cytochrome c] + O2 + 8 H(+)(in) = 4 Fe(III)-[cytochrome c] + 2 H2O + 4 H(+)(out) [RHEA:11436]
